MapMan bin: Cell wall organisation
Species: Aquilegia oxysepala
Database: MapMan bin assignment (PLAZA 5.0)
Identifier: 21
Child terms with annotated genes: Cell wall organisation > cellulose (39); Cell wall organisation > Casparian strip formation (6); Cell wall organisation > hemicellulose (87); Cell wall organisation > pectin (141); Cell wall organisation > cell wall proteins (63); Cell wall organisation > cell wall hydroxycinnamic acids (4); Cell wall organisation > lignin (36); Cell wall organisation > callose (13); Cell wall organisation > sporopollenin (14); Cell wall organisation > cutin and suberin (47)

Cell wall organisation > cellulose (39):
Aqoxy2G00151, Aqoxy2G00188, Aqoxy2G00264, Aqoxy2G00416, Aqoxy2G02845, Aqoxy2G04180, Aqoxy316s004, Aqoxy316s005, Aqoxy3G00047, Aqoxy3G00511, Aqoxy3G00512, Aqoxy3G00817, Aqoxy3G01005, Aqoxy3G01029, Aqoxy3G03645, Aqoxy3G04262, Aqoxy4G00258, Aqoxy4G00471, Aqoxy5G00163, Aqoxy5G00788, Aqoxy5G00907, Aqoxy5G00919, Aqoxy5G01177, Aqoxy5G01210, Aqoxy5G01943,
Aqoxy5G02056, Aqoxy5G02188, Aqoxy5G03728, Aqoxy5G04213, Aqoxy6G00005, Aqoxy6G00137, Aqoxy6G00256, Aqoxy6G00389, Aqoxy6G00541, Aqoxy7G00058, Aqoxy7G00118, Aqoxy7G02116, Aqoxy7G02379, Aqoxy7G02812

Cell wall organisation > Casparian strip formation (6):
Aqoxy4G03057, Aqoxy3G03444, Aqoxy7G03135, Aqoxy2G01056, Aqoxy4G03058, Aqoxy4G02723

Cell wall organisation > hemicellulose (87):
Aqoxy1G00956, Aqoxy1G01127, Aqoxy1G01132, Aqoxy1G01154, Aqoxy1G01297, Aqoxy1G01771, Aqoxy1G01796, Aqoxy1G02114, Aqoxy1G02418, Aqoxy1G03154, Aqoxy1G03186, Aqoxy1G03199, Aqoxy1G04101, Aqoxy2G00777, Aqoxy2G00786, Aqoxy2G00788, Aqoxy2G00851, Aqoxy2G01228, Aqoxy2G01458, Aqoxy2G01459, Aqoxy2G01707, Aqoxy2G01716, Aqoxy2G02088, Aqoxy2G02391, Aqoxy2G02842,
Aqoxy2G02844, Aqoxy2G03335, Aqoxy2G03336, Aqoxy2G03996_Aqoxy2G03997, Aqoxy3G00399, Aqoxy3G01212, Aqoxy3G01869, Aqoxy3G02167, Aqoxy3G02389, Aqoxy3G02560, Aqoxy3G03070, Aqoxy3G03073, Aqoxy3G03147, Aqoxy3G03225, Aqoxy3G03490, Aqoxy3G03500, Aqoxy3G03913, Aqoxy3G03952, Aqoxy3G04119, Aqoxy4G00808, Aqoxy4G01874, Aqoxy4G02507, Aqoxy4G03216, Aqoxy4G03289, Aqoxy5G00126,
Aqoxy5G00560, Aqoxy5G00720, Aqoxy5G00816, Aqoxy5G00831, Aqoxy5G00958, Aqoxy5G01170, Aqoxy5G01711, Aqoxy5G02107, Aqoxy5G02108, Aqoxy5G02110, Aqoxy5G02111, Aqoxy5G02202, Aqoxy5G02469, Aqoxy5G02607, Aqoxy5G02707, Aqoxy5G03727, Aqoxy5G03729, Aqoxy5G04004, Aqoxy5G04132, Aqoxy5G04335, Aqoxy6G00023, Aqoxy6G00262, Aqoxy6G00270, Aqoxy6G00613, Aqoxy6G01005,
Aqoxy6G01159, Aqoxy6G01337, Aqoxy6G02564, Aqoxy6G02609, Aqoxy6G02835, Aqoxy6G02926, Aqoxy7G00146, Aqoxy7G00559, Aqoxy7G01532, Aqoxy7G02863, Aqoxy7G02892, Aqoxy7G03191

Cell wall organisation > pectin (141):
Aqoxy1G00043 Aqoxy1G00046 Aqoxy1G00155 Aqoxy1G00156 Aqoxy1G00969 Aqoxy1G01007 Aqoxy1G01116 Aqoxy1G01359 Aqoxy1G01404 Aqoxy1G01423 Aqoxy1G02194 Aqoxy1G02409 Aqoxy1G02432 Aqoxy1G02493 Aqoxy1G03062 Aqoxy1G03326 Aqoxy1G03670 Aqoxy1G03693 Aqoxy1G04288 Aqoxy1G04289 Aqoxy213s002 Aqoxy2G00610 Aqoxy2G00649 Aqoxy2G01439 Aqoxy2G01444
Aqoxy2G01456 Aqoxy2G01518 Aqoxy2G01626 Aqoxy2G01642 Aqoxy2G01684 Aqoxy2G01685 Aqoxy2G02115 Aqoxy2G02415 Aqoxy2G02538 Aqoxy2G02632 Aqoxy2G02713 Aqoxy2G02784 Aqoxy2G02892 Aqoxy2G02893 Aqoxy2G02894 Aqoxy2G02895 Aqoxy2G02896 Aqoxy2G02897 Aqoxy2G03060 Aqoxy2G03289 Aqoxy2G03315 Aqoxy2G03662 Aqoxy2G03808 Aqoxy2G03894 Aqoxy3G00555
Aqoxy3G00666 Aqoxy3G00667 Aqoxy3G00722 Aqoxy3G00751 Aqoxy3G01014 Aqoxy3G01106 Aqoxy3G01358 Aqoxy3G01359 Aqoxy3G01531 Aqoxy3G02021 Aqoxy3G02173 Aqoxy3G02551 Aqoxy3G03279 Aqoxy3G03357 Aqoxy3G03474 Aqoxy3G03480 Aqoxy3G03755 Aqoxy3G04340 Aqoxy4G00444 Aqoxy4G00666 Aqoxy4G00713_Aqoxy4G00714 Aqoxy4G00785 Aqoxy4G01810 Aqoxy4G02251 Aqoxy4G02314
Aqoxy5G00138 Aqoxy5G00190 Aqoxy5G00217 Aqoxy5G00517 Aqoxy5G00785 Aqoxy5G00786 Aqoxy5G00881 Aqoxy5G00942 Aqoxy5G01486 Aqoxy5G01521 Aqoxy5G02200 Aqoxy5G02287 Aqoxy5G02795 Aqoxy5G02798 Aqoxy5G02849 Aqoxy5G02860 Aqoxy5G03259 Aqoxy5G03625_Aqoxy5G03626 Aqoxy5G03638 Aqoxy5G03715 Aqoxy5G04237 Aqoxy6G00261 Aqoxy6G00469 Aqoxy6G00852 Aqoxy6G00853
Aqoxy6G01138 Aqoxy6G01223 Aqoxy6G01503 Aqoxy6G01933 Aqoxy6G01934 Aqoxy6G02172 Aqoxy6G02178 Aqoxy6G02339 Aqoxy6G02955 Aqoxy7G00087 Aqoxy7G00335 Aqoxy7G00407 Aqoxy7G00505 Aqoxy7G00604 Aqoxy7G00709 Aqoxy7G00710 Aqoxy7G00711 Aqoxy7G00761 Aqoxy7G00929 Aqoxy7G00980 Aqoxy7G00981 Aqoxy7G00982 Aqoxy7G01005 Aqoxy7G01218 Aqoxy7G01389
Aqoxy7G02064 Aqoxy7G02482 Aqoxy7G02808 Aqoxy7G03114 Aqoxy7G03405 Aqoxy7G03543 Aqoxy7G03623 Aqoxy7G04010 Aqoxy7G04048 Aqoxy7G04182 Aqoxy7G04183 Aqoxy7G04184 Aqoxy7G04185 Aqoxy7G04186 Aqoxy7G04187 Aqoxy7G04188

Cell wall organisation > cell wall proteins (63):
Aqoxy7G03506, Aqoxy1G01243, Aqoxy3G03434, Aqoxy5G01412, Aqoxy7G01854, Aqoxy7G00218, Aqoxy5G00441, Aqoxy5G03950, Aqoxy2G00907, Aqoxy3G04120, Aqoxy1G02372, Aqoxy2G00050, Aqoxy3G03206, Aqoxy2G02394, Aqoxy2G03422, Aqoxy2G00049, Aqoxy1G00590, Aqoxy6G00922, Aqoxy195s008, Aqoxy4G03251, Aqoxy6G01807, Aqoxy7G00561, Aqoxy6G02101, Aqoxy1G02524, Aqoxy7G01802,
Aqoxy2G00021, Aqoxy2G02879, Aqoxy2G02214, Aqoxy2G00700, Aqoxy6G00683, Aqoxy1G00929, Aqoxy1G02835, Aqoxy279s004, Aqoxy6G02073, Aqoxy3G00144, Aqoxy4G02285, Aqoxy2G00005, Aqoxy1G02300, Aqoxy3G03596, Aqoxy5G03565, Aqoxy3G02666, Aqoxy6G02796, Aqoxy2G03141, Aqoxy2G00583, Aqoxy279s003, Aqoxy1G01088, Aqoxy7G02560, Aqoxy1G02475, Aqoxy4G02392, Aqoxy3G00829,
Aqoxy7G03765, Aqoxy1G00069, Aqoxy2G03442, Aqoxy5G00442, Aqoxy4G00017, Aqoxy6G01035, Aqoxy6G00572, Aqoxy7G03049, Aqoxy1G00996, Aqoxy6G02984, Aqoxy5G03586, Aqoxy3G03948, Aqoxy168s002

Cell wall organisation > cell wall hydroxycinnamic acids (4):
Aqoxy7G03788 Aqoxy1G03652 Aqoxy7G01738 Aqoxy1G03651

Cell wall organisation > lignin (36):
Aqoxy6G02860, Aqoxy6G00858, Aqoxy1G00699, Aqoxy4G01044, Aqoxy6G01199, Aqoxy1G02610, Aqoxy2G02268, Aqoxy2G02272, Aqoxy1G00079, Aqoxy4G03270, Aqoxy1G02605, Aqoxy5G01546, Aqoxy1G03277, Aqoxy2G00025, Aqoxy2G00982, Aqoxy2G00988, Aqoxy7G03323, Aqoxy2G02864, Aqoxy6G01272, Aqoxy5G00140, Aqoxy4G00822, Aqoxy7G01979, Aqoxy1G03649, Aqoxy2G02271, Aqoxy7G00380,
Aqoxy1G01337, Aqoxy7G01596, Aqoxy1G03354, Aqoxy7G03051, Aqoxy2G00176, Aqoxy7G02384, Aqoxy5G01498, Aqoxy6G02392, Aqoxy5G01547, Aqoxy1G00901, Aqoxy6G01273

Cell wall organisation > callose (13):
Aqoxy2G00054, Aqoxy2G00053, Aqoxy1G02087, Aqoxy1G01782, Aqoxy3G00028, Aqoxy7G03480, Aqoxy3G01312, Aqoxy1G00437, Aqoxy4G00278, Aqoxy1G02430, Aqoxy2G01644, Aqoxy4G00815, Aqoxy2G00466

Cell wall organisation > sporopollenin (14):
Aqoxy6G02293 Aqoxy3G00635 Aqoxy4G02378 Aqoxy1G03048 Aqoxy7G00825 Aqoxy1G00720 Aqoxy3G00310 Aqoxy5G03055 Aqoxy4G02280 Aqoxy7G02607 Aqoxy6G02011 Aqoxy3G03998 Aqoxy1G03144 Aqoxy3G03979

Cell wall organisation > cutin and suberin (47):
Aqoxy177s002, Aqoxy1G00011, Aqoxy1G00099, Aqoxy1G00228, Aqoxy1G00229, Aqoxy1G00890, Aqoxy1G00891, Aqoxy1G01296, Aqoxy1G01870, Aqoxy2G00945, Aqoxy2G01040, Aqoxy2G01265, Aqoxy2G01266, Aqoxy2G01268, Aqoxy2G01269, Aqoxy2G01270, Aqoxy2G01279, Aqoxy2G01295, Aqoxy2G01374, Aqoxy2G01883, Aqoxy2G01979, Aqoxy2G03719, Aqoxy3G00576, Aqoxy3G01556, Aqoxy3G01563,
Aqoxy3G01662, Aqoxy3G04252, Aqoxy3G04356, Aqoxy4G02639, Aqoxy4G02647, Aqoxy4G02881, Aqoxy5G00055, Aqoxy5G03211, Aqoxy5G03921, Aqoxy5G04334, Aqoxy6G01895, Aqoxy6G01928, Aqoxy6G02773, Aqoxy7G00013, Aqoxy7G00023, Aqoxy7G00277, Aqoxy7G00285, Aqoxy7G00290, Aqoxy7G02225, Aqoxy7G02489, Aqoxy7G03248, Aqoxy7G04043
